Organism: Malurus cyaneus samueli. Proteins placed by automatic annotation (unreviewed entries).

Sub-pathway: (R)-lactate from methylglyoxal
Step 1 of 2: lactoylglutathione lyase (EC 4.4.1.5). Genes: ENSMCSG00000009461.1 (A0A8C5TXE0)
  (R)-S-lactoylglutathione = methylglyoxal + glutathione [RHEA:19069]

Pathway: methylglyoxal degradation (secondary metabolite metabolism) in Malurus cyaneus samueli.
